Organism: Glycine max
Source: MapMan bin assignment (MapMan store resource 533)

Genes assigned to this bin (3):
- LOC100808213 (probable transmembrane GTPase FZO-like, chloroplastic)
- glyma.20g026900
- LOC100785233 (probable transmembrane GTPase FZO-like, chloroplastic)

MapMan bin: Cell division > plastid division > thylakoid organisation > thylakoid membrane-remodeling GTPase (FZL)
Identifier: 13.5.3.5
Parent bin: Cell division > plastid division > thylakoid organisation
